GMP biosynthesis in Aequorivita viscosa

Class: Purine metabolism. Proteins placed by automatic annotation (unreviewed entries).

Sub-pathway: GMP from XMP (L-Gln route)
Step 1 of 1: GMP synthase (glutamine-hydrolyzing) (EC 6.3.5.2). Genes: guaA (SAMN04487908_10238, A0A1M6AVS5)
  XMP + L-glutamine + ATP + H2O = GMP + L-glutamate + AMP + diphosphate + 2 H(+) [RHEA:11680]
